Organism: Prasinoderma coloniale
Source: MapMan bin assignment (PLAZA 5.0)

Mevalonate pathway (2):
PRCOL_00000985, PRCOL_00001613

Methylerythritol phosphate (MEP) pathway (6):
PRCOL_00002139, PRCOL_00004294, PRCOL_00004926, PRCOL_00002263, PRCOL_00001316, PRCOL_00004999

Isoprenyl diphosphate biosynthesis (2):
PRCOL_00004623, PRCOL_00004189

Terpene biosynthesis (1):
PRCOL_00004752

Cycloartenol biosynthesis (1):
PRCOL_00002308

Carotenoid biosynthesis (16):
PRCOL_00001572, PRCOL_00001224, PRCOL_00003937, PRCOL_00002846, PRCOL_00001382, PRCOL_00002320, PRCOL_00000715, PRCOL_00000815, PRCOL_00004396, PRCOL_00000700, PRCOL_00001498, PRCOL_00001058, PRCOL_00007072, PRCOL_00000440, PRCOL_00002059, PRCOL_00005350

MapMan bin: Secondary metabolism > terpenoids
Identifier: 9.1
Parent bin: Secondary metabolism
Child terms with annotated genes: Secondary metabolism > terpenoids > mevalonate pathway (2); Secondary metabolism > terpenoids > methylerythritol phosphate (MEP) pathway (6); Secondary metabolism > terpenoids > isoprenyl diphosphate biosynthesis (2); Secondary metabolism > terpenoids > terpene biosynthesis (1); Secondary metabolism > terpenoids > cycloartenol biosynthesis (1); Secondary metabolism > terpenoids > carotenoid biosynthesis (16)
